MapMan bin: Photosynthesis > photorespiration > aminotransferases
Species: Galdieria sulphuraria
Database: MapMan bin assignment (Mercator4 X4, Ensembl Plants 39)
Identifier: 1.3.3
Parent bin: Photosynthesis > photorespiration
Child terms with annotated genes: Photosynthesis > photorespiration > aminotransferases > serine-glyoxylate transaminase (3)

Photosynthesis > photorespiration > aminotransferases > serine-glyoxylate transaminase (3):
Gasu_31580 Gasu_04830 Gasu_01160
